MapMan bin: Protein modification > phosphorylation > protein serine/threonine phosphatase superfamily > PPM/PP2C Mn/Mg-dependent phosphatase families > clade E phosphatase
Species: Glycine max
Database: MapMan bin assignment (PLAZA 5.0)
Identifier: 18.4.25.2.5
Parent bin: Protein modification > phosphorylation > protein serine/threonine phosphatase superfamily > PPM/PP2C Mn/Mg-dependent phosphatase families

Genes assigned to this bin (21):
- LOC100782003 (probable protein phosphatase 2C 33)
- LOC100817397 (putative protein phosphatase 2C)
- LOC100801309 (probable protein phosphatase 2C 34)
- LOC100813306 (probable protein phosphatase 2C 52)
- LOC100815312 (probable protein phosphatase 2C 72)
- LOC100777448 (probable protein phosphatase 2C 52)
- LOC100798340 (probable protein phosphatase 2C 52)
- LOC100816587 (probable protein phosphatase 2C 65)
- LOC102664346 (probable protein phosphatase 2C 6)
- LOC100794039 (probable protein phosphatase 2C 73-like)
- LOC100790373 (probable protein phosphatase 2C 33)
- LOC100809068 (probable protein phosphatase 2C 65)
- LOC100783603 (probable protein phosphatase 2C 65)
- LOC100810538 (probable protein phosphatase 2C 33)
- LOC100793051 (probable protein phosphatase 2C 34)
- LOC100802479 (probable protein phosphatase 2C 33)
- LOC100795893 (probable protein phosphatase 2C 72)
- LOC100814087 (probable protein phosphatase 2C 34)
- LOC100788149 (probable protein phosphatase 2C 52)
- LOC100816114 (probable protein phosphatase 2C 33)
- LOC100808955 (probable protein phosphatase 2C 34)
